Organism: Komagataeibacter xylinus E25, genome GCF_000550765.1 (Alphaproteobacteria); 5 of 5 orthologous groups of one pathway present.

- GcvP1, Glycine cleavage system protein P (pyridoxal-binding), N-terminal domain (COG0403; EC 1.4.4.2): H845_RS01885 (WP_025437447.1, 963 aa)
  N(6)-[(R)-lipoyl]-L-lysyl-[glycine-cleavage complex H protein] + glycine + H(+) = N(6)-[(R)-S(8)-aminomethyldihydrolipoyl]-L-lysyl-[glycine-cleavage complex H protein] + CO2
- GcvP2, Glycine cleavage system protein P (pyridoxal-binding), C-terminal domain (COG1003; EC 1.4.4.2): H845_RS01885 (WP_025437447.1, 963 aa)
  N(6)-[(R)-lipoyl]-L-lysyl-[glycine-cleavage complex H protein] + glycine + H(+) = N(6)-[(R)-S(8)-aminomethyldihydrolipoyl]-L-lysyl-[glycine-cleavage complex H protein] + CO2
- GcvT, Glycine cleavage system protein T (aminomethyltransferase) (COG0404; EC 2.1.2.10): H845_RS00300 (WP_025437154.1, 377 aa), H845_RS00310 (WP_244150882.1, 717 aa), H845_RS00395 (WP_025437172.1, 1003 aa), H845_RS01875 (WP_025437445.1, 377 aa)
  N(6)-[(R)-S(8)-aminomethyldihydrolipoyl]-L-lysyl-[protein] + (6S)-5,6,7,8-tetrahydrofolate = N(6)-[(R)-dihydrolipoyl]-L-lysyl-[protein] + (6R)-5,10-methylene-5,6,7,8-tetrahydrofolate + NH4(+)
- GcvH, Glycine cleavage system protein H (lipoate-binding) (COG0509): H845_RS01880 (WP_025437446.1, 121 aa)
- Lpd, Dihydrolipoyl dehydrogenase (COG1249; EC 1.8.1.4): H845_RS02315 (WP_025437525.1, 466 aa), H845_RS07640 (WP_208599499.1, 664 aa), H845_RS09190 (WP_025438792.1, 469 aa), H845_RS14605 (WP_025439734.1, 579 aa)
  N(6)-[(R)-dihydrolipoyl]-L-lysyl-[protein] + NAD(+) = N(6)-[(R)-lipoyl]-L-lysyl-[protein] + NADH + H(+)

Pathway or system: Glycine cleavage.
